Organism: Thermosinus thermophiluss DSM 23256. Proteins placed by automatic annotation (unreviewed entries).

Member: 6-carboxytetrahydropterin synthase (EC 4.1.2.50). Genes: SAMN05660235_02755 (A0A1G7NX02)
  7,8-dihydroneopterin 3'-triphosphate + H2O = 6-carboxy-5,6,7,8-tetrahydropterin + triphosphate + acetaldehyde + 2 H(+) [RHEA:27966]
Member: 7-carboxy-7-deazaguanine synthase (EC 4.3.99.3). Genes: queE (SAMN05660235_02756, A0A1G7NX05)
  6-carboxy-5,6,7,8-tetrahydropterin + H(+) = 7-carboxy-7-carbaguanine + NH4(+) [RHEA:27974]
Member: 7-cyano-7-deazaguanine synthase (EC 6.3.4.20). Genes: queC (SAMN05660235_02754, A0A1G7NX16)
  7-carboxy-7-carbaguanine + NH4(+) + 2 ATP = 7-cyano-7-carbaguanine + 2 AMP + 2 diphosphate + 2 H(+) [RHEA:27982]

Pathway: 7-cyano-7-deazaguanine biosynthesis (purine metabolism) in Thermosinus thermophiluss DSM 23256.
